Guanine degradation in Ectopseudomonas chengduensis

Class: Purine metabolism. Proteins placed by automatic annotation (unreviewed entries).

Sub-pathway: xanthine from guanine
Step 1 of 1: guanine deaminase (EC 3.5.4.3). Genes: SAMN05216576_105218 (A0A1G6NP15)
  guanine + H2O + H(+) = xanthine + NH4(+) [RHEA:14665]
